glycolysis I (from glucose 6-phosphate)

Organism: Camellia sinensis
Source: TeaCyc enzyme list, placed on PMN pathways by enzyme name (computationally predicted pathway/genome database)

Reaction steps:
1. an [HPr protein]-Nπ-phospho-L-histidine [in] + D-glucopyranose [out] => D-glucopyranose 6-phosphate [in] + an [HPr]-L-histidine [in] (EC 2.7.1.199; TRANS-RXN-157; location: inner membrane (sensu Gram-negative Bacteria))
   no enzyme is linked to this step in the database
2. α-D-glucose 6-phosphate <=> β-D-fructofuranose 6-phosphate (EC 5.3.1.9; PGLUCISOM-RXN)
   enzyme: glucose-6-phosphate isomerase, encoded by CSS0021951, CSS0001719, CSS0002435, CSS0026525, CSS0030378, CSS0012340, CSS0045493, CSS0045943, CSS0034477, CSS0046775, CSS0015322
3. ATP + β-D-fructofuranose 6-phosphate => H+ + ADP + β-D-fructofuranose 1,6-bisphosphate (EC 2.7.1.11; 6PFRUCTPHOS-RXN)
   enzyme: 6-phosphofructokinase, encoded by CSS0023070, CSS0000237, CSS0004062, CSS0025809, CSS0006367, CSS0028623, CSS0029534, CSS0033468, CSS0034166, CSS0035797, CSS0016695
4. β-D-fructofuranose 1,6-bisphosphate <=> glycerone phosphate + D-glyceraldehyde 3-phosphate (EC 4.1.2.13; F16ALDOLASE-RXN)
   enzyme: fructose-bisphosphate aldolase, encoded by CSS0024901, CSS0007205, CSS0028383, CSS0031505, CSS0012679, CSS0031899, CSS0036693, CSS0037862, CSS0037988, CSS0038080
5. glycerone phosphate <=> D-glyceraldehyde 3-phosphate (EC 5.3.1.1; TRIOSEPISOMERIZATION-RXN)
   enzyme: triose-phosphate isomerase, encoded by CSS0020373, CSS0000332, CSS0001105, CSS0046841, CSS0047152, CSS0047862
6. D-glyceraldehyde 3-phosphate + phosphate + NAD+ <=> H+ + 3-phospho-D-glyceroyl phosphate + NADH (EC 1.2.1.12; GAPOXNPHOSPHN-RXN)
   enzyme: glyceraldehyde-3-phosphate dehydrogenase, encoded by CSS0043619, CSS0022957, CSS0023562, CSS0000856, CSS0023920, CSS0001753, CSS0002062, CSS0007620, CSS0027832, CSS0028943, CSS0032053, CSS0032823, CSS0033284, CSS0034881, CSS0050274, CSS0016228
   follows step 4
7. 3-phospho-D-glyceroyl phosphate + ADP <=> 3-phospho-D-glycerate + ATP (EC 2.7.2.3; PHOSGLYPHOS-RXN)
   enzyme: phosphoglycerate kinase, encoded by CSS0003368, CSS0004914, CSS0006742, CSS0009901, CSS0031407, CSS0031762, CSS0045093, CSS0013350, CSS0033452, CSS0046019, CSS0046607, CSS0036422, CSS0037282, CSS0016993
8. 3-phospho-D-glycerate <=> 2-phospho-D-glycerate (EC 5.4.2.11; RXN-15513)
   enzyme: phosphoglycerate mutase, encoded by CSS0020632, CSS0042496, CSS0042751, CSS0025644, CSS0035978, CSS0014962
9. 2-phospho-D-glycerate <=> phosphoenolpyruvate + H2O (EC 4.2.1.11; 2PGADEHYDRAT-RXN)
   enzyme: enolase, encoded by CSS0020326, CSS0021646, CSS0042831, CSS0043356, CSS0004388, CSS0006142, CSS0045082, CSS0033653, CSS0014293, CSS0050039, CSS0039573, CSS0039585
10. H+ + phosphoenolpyruvate + ADP => pyruvate + ATP (EC 2.7.1.40; PEPDEPHOS-RXN)
   enzyme: pyruvate kinase, encoded by CSS0042052, CSS0000887, CSS0002082, CSS0002815, CSS0004366, CSS0026014, CSS0005334, CSS0006623, CSS0009171, CSS0028453, CSS0028501, CSS0010452, CSS0032213, CSS0045186, CSS0046085, CSS0046998, CSS0049869, CSS0050331, CSS0016250, CSS0040459

Alternative and reverse reactions (not steps of the forward route):
- reverse (gluconeogenic) reaction: β-D-fructofuranose 1,6-bisphosphate + H2O => β-D-fructofuranose 6-phosphate + phosphate (EC 3.1.3.11; F16BDEPHOS-RXN; location: periplasm (sensu Gram-negative Bacteria), cytosol)
   enzyme: fructose-1,6-bisphosphatase, encoded by CSS0041036, CSS0041919, CSS0042699, CSS0027484, CSS0009735, CSS0010930, CSS0010949, CSS0030665, CSS0033979
- reverse (gluconeogenic) reaction: H2O + pyruvate + ATP <=> 2 H+ + phosphate + phosphoenolpyruvate + AMP (EC 2.7.9.2; PEPSYNTH-RXN)
   no enzyme is linked to this step in the database
- alternative to step 8: 3-phospho-D-glycerate <=> 2-phospho-D-glycerate (EC 5.4.2.12; 3PGAREARR-RXN)
   enzyme: 2,3-bisphosphoglycerate-independent phosphoglycerate mutase, encoded by CSS0023901, CSS0025473, CSS0033821, CSS0038234

Genes (119): CSS0041036, CSS0041919, CSS0042699, CSS0027484, CSS0009735, CSS0010930, CSS0010949, CSS0030665, CSS0033979, CSS0021951, CSS0001719, CSS0002435, CSS0026525, CSS0030378, CSS0012340, CSS0045493, CSS0045943, CSS0034477, CSS0046775, CSS0015322, CSS0023070, CSS0000237, CSS0004062, CSS0025809, CSS0006367, CSS0028623, CSS0029534, CSS0033468, CSS0034166, CSS0035797, CSS0016695, CSS0024901, CSS0007205, CSS0028383, CSS0031505, CSS0012679, CSS0031899, CSS0036693, CSS0037862, CSS0037988, CSS0038080, CSS0020373, CSS0000332, CSS0001105, CSS0046841, CSS0047152, CSS0047862, CSS0043619, CSS0022957, CSS0023562, CSS0000856, CSS0023920, CSS0001753, CSS0002062, CSS0007620, CSS0027832, CSS0028943, CSS0032053, CSS0032823, CSS0033284, CSS0034881, CSS0050274, CSS0016228, CSS0003368, CSS0004914, CSS0006742, CSS0009901, CSS0031407, CSS0031762, CSS0045093, CSS0013350, CSS0033452, CSS0046019, CSS0046607, CSS0036422, CSS0037282, CSS0016993, CSS0020632, CSS0042496, CSS0042751, CSS0025644, CSS0035978, CSS0014962, CSS0023901, CSS0025473, CSS0033821, CSS0038234, CSS0020326, CSS0021646, CSS0042831, CSS0043356, CSS0004388, CSS0006142, CSS0045082, CSS0033653, CSS0014293, CSS0050039, CSS0039573, CSS0039585, CSS0042052, CSS0000887, CSS0002082, CSS0002815, CSS0004366, CSS0026014, CSS0005334, CSS0006623, CSS0009171, CSS0028453, CSS0028501, CSS0010452, CSS0032213, CSS0045186, CSS0046085, CSS0046998, CSS0049869, CSS0050331, CSS0016250, CSS0040459

Identifier: GLYCOLYSIS
Synonyms: Embden-Meyerhof pathway; Embden-Meyerhof-Parnas pathway; EMP pathway; glycolysis (plastidic)
Pathway class: Glycolysis
Linked pathways: pyruvate -> pyruvate decarboxylation to acetyl CoA -> Amino Acid Biosynthesis; 3-phospho-D-glycerate -> L-serine biosynthesis I; β-D-fructofuranose 6-phosphate -> D-allose degradation -> D-mannose degradation -> D-sorbitol degradation II
Evidence in the reference record: experimental

Summary (from the reference record of this pathway):
General Information: The glycolysis pathway represented here is also known as the 'Embden-Meyerhof-Parnas pathway'. First identified in yeast cells and mammalian tissue, it is now also seen as the 'central' metabolic pathway in plants, and can be found, if at least in part, in all organisms. Glycolysis has evolved as a catabolic anaerobic pathway that fulfills two essential functions: i) it oxidizes hexoses to generate ATP, reductants and pyruvate, and ii) it is an amphibolic pathway (pathway that involves both catabolism and anabolism) because it can reversibly produce hexoses from various low-molecular weight molecules. The ultimate purpose of the pathway is to convert carbon in its reduced form in storage carbohydrates (e.g. glycogen, starch and simpler carbohydrates such as sucrose, D-glucose and D-galactose). In plants, glycolysis is the predominant pathway fueling respiration (see TCA cycle II (plants and fungi)) because, unlike animal mitochondria, plant mitochondria rarely respire fatty acids. In plants, this pathway occurs in two different subcellular locations: the cytosol and plastids, which are the sites of sucrose degradation III (sucrose invertase) and starch degradation I, respectively. Whereas the plastidic glycolysis pathway (this pathway) is identical to the conventional microbial glycolysis, the cytosolic pathway (see glycolysis IV (plant cytosol)) is slightly modified. These pathways can interact with one another though the action of highly selective transporters present in the inner plastid envelope. In chloroplasts in the dark, as well as in plastids of non-photosynthetic tissues, the primary function of glycolysis I (from glucose 6-phosphate) is the degradation of starch to generate carbon skeletons, reductants and ATP for anabolic pathways such as that of fatty acid biosynthesis initiation I via pyruvate decarboxylation to acetyl CoA. In the cytosol, the same products are generated from the degradation of sucrose via glycolysis IV (plant cytosol). In developing oil seeds, phosphoenoylpyruvate derived from glycolysis IV (plant cytosol) is transported from the cytosol to plastids, where it is further converted to pyruvate then acetyl-CoA to fuel fatty acid and oil biosynthesis[PMID 17892448, 17557808]. The pathway starts with β-D-glucose 6-phosphate, which is made available from a variety of sources (in the plant plastids, it results from starch degradation I). The first committed step of glycolysis is the reversible conversion of β-D-glucose 6-phosphate into β-D-fructofuranose 6-phosphate by an hexose phosphate isomerase, which changes the pyranose configuration of glucose into the furanose configuration of fructose. The second step is catalyzed by a phosphofructokinase in the presence of ATP; this step is irreversible (in the cytosol of plants, see sucrose degradation III (sucrose invertase), an alternative enzyme uses diphosphate instead of ATP). The third step is catalyzed by an aldolase which cleaves fructose 1,6-bisphosphate into interconvertable (they are keto-enol tautomers) two three-carbon fragments: D-glyceraldehyde 3-phosphate and dihydroxyacetone phosphate. The interconversion of these tautomers is facilitated by a triose phosphate isomerase. The following reaction, which adds one phosphate residue to D-glyceraldehyde 3-phosphate to form 1,3-bisphospho-D-glycerate, is freely reversible and requires NAD+ and phosphate. The next step releases one molecule of ATP during the conversion of 1,3-bisphospho-D-glycerate into 3-phospho-D-glycerate by a Mg2+-dependent glyceraldehyde-3-phosphate kinase. The next step requires little energy change and leads to the reversible transfer of a phosphate group from the 3- to the 2-hydroxyl group of glycerate, leading to the formation of 2-phospho-D-glycerate. The removal of a molecule of water by an enolase in the presence of Mg2+ converts 2-phospho-D-glycerate into phosphoenolpyruvate (PEP). The final step of glycolysis involves the ketolization of PEP to pyruvate by a pyruvate kinase, leading to the release of a molecule of ATP. Note on the sucrose-starch relationship: Sucrose and starch biosyntheses are compartmentalized. Sucrose is synthesized in the cytosol, whereas starch is produced in the plastids. The two metabolic route intersect however at the level of 3-phospho-D-glycerate, which can be translocated across the chloroplast membrane via a 3PGA/Pi translocator.
